Fatty acid biosynthesis in Aliigemmobacter aestuarii

Class: Lipid metabolism. Proteins placed by automatic annotation (unreviewed entries).

Member: enoyl-[acyl-carrier-protein] reductase (NADH) (EC 1.3.1.9). Genes: fabI (E7811_00590, A0A4S3MPK7), E7811_03760 (A0A4V6RS32)
  a 2,3-saturated acyl-[ACP] + NAD(+) = a (2E)-enoyl-[ACP] + NADH + H(+) [RHEA:10240]
Member: beta-ketoacyl-[acyl-carrier-protein] synthase III (EC 2.3.1.180). Genes: fabH (E7811_13505, A0A4S3MN49)
  malonyl-[ACP] + acetyl-CoA + H(+) = 3-oxobutanoyl-[ACP] + CO2 + CoA [RHEA:12080]
Member: 3-hydroxyacyl-[acyl-carrier-protein] dehydratase (EC 4.2.1.59). Genes: fabA (E7811_03745, A0A4S3MQV0)
  a (3R)-hydroxyacyl-[ACP] = a (2E)-enoyl-[ACP] + H2O [RHEA:13097]
Member: 3-oxoacyl-[acyl-carrier-protein] reductase (EC 1.1.1.100). Genes: fabG (E7811_01040, A0A4S3MSE4)
  a (3R)-hydroxyacyl-[ACP] + NADP(+) = a 3-oxoacyl-[ACP] + NADPH + H(+) [RHEA:17397]
Member: beta-ketoacyl-[acyl-carrier-protein] synthase I (EC 2.3.1.41); beta-ketoacyl-[acyl-carrier-protein] synthase II (EC 2.3.1.179). Genes: fabF (E7811_01030, A0A4S3MPN9)
  a fatty acyl-[ACP] + malonyl-[ACP] + H(+) = a 3-oxoacyl-[ACP] + holo-[ACP] + CO2 [RHEA:22836]
  (9Z)-hexadecenoyl-[ACP] + malonyl-[ACP] + H(+) = 3-oxo-(11Z)-octadecenoyl-[ACP] + holo-[ACP] + CO2 [RHEA:55040]
Other members. Genes: E7811_11305 (A0A4S3MKM1), accB (E7811_11965, A0A4S3ML37), acpP (E7811_01035, A0A4S3MPF8)
